Thiamine diphosphate biosynthesis in Paramormyrops kingsleyae

Class: Cofactor biosynthesis. Proteins placed by automatic annotation (unreviewed entries).

Sub-pathway: thiamine diphosphate from thiamine
Step 1 of 1. Genes: ENSPKIG00000024582.1 (A0A3B3QS79)
  thiamine + UTP = thiamine diphosphate + UMP + H(+) [RHEA:79423]
